Glycerophospholipid metabolism in Dokdonella koreensis DS 123
Subsystem of EMBL GEMs Dokdonella koreensis DS 123, a genome-scale metabolic model of Dokdonella koreensis DS 123. It holds 158 reactions and 19 genes.
The model file names no subsystems; reactions are grouped by the subsystem or pathway that their identifiers have in BiGG, VMH, KEGG or MetaCyc, so a group may be only a fragment of its pathway.

reaction | equation | compartment | EC | gene rule | PMID
2AGPEAT120: 2-acyl-glycerophospho-ethanolamine acyltransferase (n-C12:0) | 2-Acyl-sn-glycero-3-phosphoethanolamine (n-C12:0) + ATP + Dodecanoate (n-C12:0) -> AMP + Phosphatidylethanolamine (didodecanoyl, n-C12:0) + Diphosphate | cytosol | - | WP_067649790.1 | -
2AGPEAT140: 2-acyl-glycerophospho-ethanolamine acyltransferase (n-C14:0) | 2-Acyl-sn-glycero-3-phosphoethanolamine (n-C14:0) + ATP + Tetradecanoate (n-C14:0) -> AMP + Phosphatidylethanolamine (ditetradecanoyl, n-C14:0) + Diphosphate | cytosol | - | WP_067649790.1 | -
2AGPEAT141: 2-acyl-glycerophospho-ethanolamine acyltransferase (n-C14:1) | 2-Acyl-sn-glycero-3-phosphoethanolamine (n-C14:1) + ATP + Tetradecenoate (n-C14:1) -> AMP + Phosphatidylethanolamine (ditetradec-7-enoyl, n-C14:1) + Diphosphate | cytosol | - | WP_067649790.1 | -
2AGPEAT160: 2-acyl-glycerophospho-ethanolamine acyltransferase (n-C16:0) | 2-Acyl-sn-glycero-3-phosphoethanolamine (n-C16:0) + ATP + Hexadecanoate (n-C16:0) -> AMP + Phosphatidylethanolamine (dihexadecanoyl, n-C16:0) + Diphosphate | cytosol | 2.3.1.40 | WP_067649790.1 | -
2AGPEAT161: 2-acyl-glycerophospho-ethanolamine acyltransferase (n-C16:1) | 2-Acyl-sn-glycero-3-phosphoethanolamine (n-C16:1) + ATP + Hexadecenoate (n-C16:1) -> AMP + Phosphatidylethanolamine (dihexadec-9enoyl, n-C16:1) + Diphosphate | cytosol | - | WP_067649790.1 | -
2AGPEAT180: 2-acyl-glycerophospho-ethanolamine acyltransferase (n-C18:0) | 2-Acyl-sn-glycero-3-phosphoethanolamine (n-C18:0) + ATP + Octadecanoate (n-C18:0) -> AMP + Phosphatidylethanolamine (dioctadecanoyl, n-C18:0) + Diphosphate | cytosol | 2.3.1.40 | WP_067649790.1 | -
2AGPEAT181: 2-acyl-glycerophospho-ethanolamine acyltransferase (n-C18:1) | 2-Acyl-sn-glycero-3-phosphoethanolamine (n-C18:1) + ATP + Octadecenoate (n-C18:1) -> AMP + Phosphatidylethanolamine (dioctadec-11-enoyl, n-C18:1) + Diphosphate | cytosol | - | WP_067649790.1 | -
2AGPGAT120: 2-acyl-glycerophospho-glycerol acyltransferase (n-C12:0) | 2-Acyl-sn-glycero-3-phosphoglycerol (n-C12:0) + ATP + Dodecanoate (n-C12:0) -> AMP + Phosphatidylglycerol (didodecanoyl, n-C12:0) + Diphosphate | cytosol | - | WP_067649790.1 | -
2AGPGAT140: 2-acyl-glycerophospho-glycerol acyltransferase (n-C14:0) | 2-Acyl-sn-glycero-3-phosphoglycerol (n-C14:0) + ATP + Tetradecanoate (n-C14:0) -> AMP + Phosphatidylglycerol (ditetradecanoyl, n-C14:0) + Diphosphate | cytosol | - | WP_067649790.1 | -
2AGPGAT141: 2-acyl-glycerophospho-glycerol acyltransferase (n-C14:1) | 2-Acyl-sn-glycero-3-phosphoglycerol (n-C14:1) + ATP + Tetradecenoate (n-C14:1) -> AMP + Phosphatidylglycerol (ditetradec-7-enoyl, n-C14:1) + Diphosphate | cytosol | - | WP_067649790.1 | -
2AGPGAT160: 2-acyl-glycerophospho-glycerol acyltransferase (n-C16:0) | 2-Acyl-sn-glycero-3-phosphoglycerol (n-C16:0) + ATP + Hexadecanoate (n-C16:0) -> AMP + Phosphatidylglycerol (dihexadecanoyl, n-C16:0) + Diphosphate | cytosol | - | WP_067649790.1 | -
2AGPGAT161: 2-acyl-glycerophospho-glycerol acyltransferase (n-C16:1) | 2-Acyl-sn-glycero-3-phosphoglycerol (n-C16:1) + ATP + Hexadecenoate (n-C16:1) -> AMP + Phosphatidylglycerol (dihexadec-9-enoyl, n-C16:1) + Diphosphate | cytosol | - | WP_067649790.1 | -
2AGPGAT180: 2-acyl-glycerophospho-glycerol acyltransferase (n-C18:0) | 2-Acyl-sn-glycero-3-phosphoglycerol (n-C18:0) + ATP + Octadecanoate (n-C18:0) -> AMP + Phosphatidylglycerol (dioctadecanoyl, n-C18:0) + Diphosphate | cytosol | - | WP_067649790.1 | -
2AGPGAT181: 2-acyl-glycerophospho-glycerol acyltransferase (n-C18:1) | 2-Acyl-sn-glycero-3-phosphoglycerol (n-C18:1) + ATP + Octadecenoate (n-C18:1) -> AMP + Phosphatidylglycerol (dioctadec-11-enoyl, n-C18:1) + Diphosphate | cytosol | - | WP_067649790.1 | -
G3PD2_1: Glycerol-3-phosphate dehydrogenase (NADP) | Dihydroxyacetone phosphate + H+ + NADPH -> Glycerol 3-phosphate + NADP+ | cytosol | 1.1.1.94 | WP_067650963.1 | -
G3PAT120: Glycerol-3-phosphate acyltransferase (C12:0) | Dodecanoyl-ACP (n-C12:0ACP) + Glycerol 3-phosphate -> 1-dodecanoyl-sn-glycerol 3-phosphate + Acyl carrier protein | cytosol | 2.3.1.15 | WP_083965698.1 | -
AGPAT120: 1-tetradecanoyl-sn-glycerol 3-phosphate O-acyltransferase (n-C12:0) | 1-dodecanoyl-sn-glycerol 3-phosphate + Dodecanoyl-ACP (n-C12:0ACP) -> Acyl carrier protein + 1,2-didodecanoyl-sn-glycerol 3-phosphate | cytosol | 2.3.1.51 | WP_067650132.1 | -
DASYN120: CDP-diacylglycerol synthetase (n-C12:0) | CTP + H+ + 1,2-didodecanoyl-sn-glycerol 3-phosphate -> CDP-1,2-didodecanoylglycerol + Diphosphate | cytosol | 2.7.7.41 | WP_067642921.1 or WP_067644672.1 | -
PGSA120: Phosphatidylglycerol synthase (n-C12:0) | CDP-1,2-didodecanoylglycerol + Glycerol 3-phosphate -> CMP + H+ + Phosphatidylglycerophosphate (didodecanoyl, n-C12:0) | cytosol | 2.7.8.5 | WP_067645713.1 or WP_067646471.1 | -
PGPP120: Phosphatidylglycerol phosphate phosphatase (n-C14:0) | H2O + Phosphatidylglycerophosphate (didodecanoyl, n-C12:0) -> Phosphatidylglycerol (didodecanoyl, n-C12:0) + Phosphate | cytosol | 3.1.3.27 | WP_067643977.1 or WP_067651882.1 | -
PSSA120: Phosphatidylserine syntase (n-C12:0) | CDP-1,2-didodecanoylglycerol + L-Serine -> CMP + H+ + Phosphatidylserine (didodecanoyl, n-C12:0) | cytosol | 2.7.8.8 | WP_067649092.1 | -
PSD120: Phosphatidylserine decarboxylase (n-C12:0) | H+ + Phosphatidylserine (didodecanoyl, n-C12:0) -> CO2 + Phosphatidylethanolamine (didodecanoyl, n-C12:0) | cytosol | 4.1.1.65 | WP_067646068.1 | -
PAPA120: Phosphatidate phosphatase (n-C12:0) | H2O + 1,2-didodecanoyl-sn-glycerol 3-phosphate -> 1,2-Diacyl-sn-glycerol (didodecanoyl, n-C12:0) + Phosphate | cytosol | - | WP_067651882.1 | -
DAGK120: Diacylglycerol kinase (n-C12:0) | 1,2-Diacyl-sn-glycerol (didodecanoyl, n-C12:0) + ATP -> ADP + H+ + 1,2-didodecanoyl-sn-glycerol 3-phosphate | cytosol | - | WP_067650090.1 | -
G3PAT140: Glycerol-3-phosphate acyltransferase (C14:0) | Glycerol 3-phosphate + Myristoyl-ACP (n-C14:0ACP) -> 1-tetradecanoyl-sn-glycerol 3-phosphate + Acyl carrier protein | cytosol | 2.3.1.15 | - | -
AGPAT140: 1-tetradecanoyl-sn-glycerol 3-phosphate O-acyltransferase (n-C14:0) | 1-tetradecanoyl-sn-glycerol 3-phosphate + Myristoyl-ACP (n-C14:0ACP) -> Acyl carrier protein + 1,2-ditetradecanoyl-sn-glycerol 3-phosphate | cytosol | 2.3.1.51 | WP_067650132.1 | -
DASYN140: CDP-diacylglycerol synthetase (n-C14:0) | CTP + H+ + 1,2-ditetradecanoyl-sn-glycerol 3-phosphate -> CDP-1,2-ditetradecanoylglycerol + Diphosphate | cytosol | 2.7.7.41 | WP_067642921.1 or WP_067644672.1 | -
PGSA140: Phosphatidylglycerol synthase (n-C14:0) | CDP-1,2-ditetradecanoylglycerol + Glycerol 3-phosphate -> CMP + H+ + Phosphatidylglycerophosphate (ditetradecanoyl, n-C14:0) | cytosol | - | WP_067645713.1 or WP_067646471.1 | -
PGPP140: Phosphatidylglycerol phosphate phosphatase (n-C14:0) | H2O + Phosphatidylglycerophosphate (ditetradecanoyl, n-C14:0) -> Phosphatidylglycerol (ditetradecanoyl, n-C14:0) + Phosphate | cytosol | - | WP_067643977.1 or WP_067651882.1 | -
PSSA140: Phosphatidylserine syntase (n-C14:0) | CDP-1,2-ditetradecanoylglycerol + L-Serine -> CMP + H+ + Phosphatidylserine (ditetradecanoyl, n-C14:0) | cytosol | - | - | -
PSD140: Phosphatidylserine decarboxylase (n-C14:0) | H+ + Phosphatidylserine (ditetradecanoyl, n-C14:0) -> CO2 + Phosphatidylethanolamine (ditetradecanoyl, n-C14:0) | cytosol | - | - | -
PAPA140: Phosphatidate phosphatase (n-C14:0) | H2O + 1,2-ditetradecanoyl-sn-glycerol 3-phosphate -> 1,2-Diacyl-sn-glycerol (ditetradecanoyl, n-C14:0) + Phosphate | cytosol | - | WP_067651882.1 | -
DAGK140: Diacylglycerol kinase (n-C14:0) | 1,2-Diacyl-sn-glycerol (ditetradecanoyl, n-C14:0) + ATP -> ADP + H+ + 1,2-ditetradecanoyl-sn-glycerol 3-phosphate | cytosol | - | WP_067650090.1 | -
G3PAT141: Glycerol-3-phosphate acyltransferase (C14:1) | Glycerol 3-phosphate + Cis-tetradec-7-enoyl-[acyl-carrier protein] (n-C14:1) -> 1-tetradec-7-enoyl-sn-glycerol 3-phosphate + Acyl carrier protein | cytosol | 2.3.1.15 | - | -
AGPAT141: 1-tetradec-7-enoyl-sn-glycerol 3-phosphate O-acyltransferase (n-C14:1) | 1-tetradec-7-enoyl-sn-glycerol 3-phosphate + Cis-tetradec-7-enoyl-[acyl-carrier protein] (n-C14:1) -> Acyl carrier protein + 1,2-ditetradec-7-enoyl-sn-glycerol 3-phosphate | cytosol | 2.3.1.51 | WP_067650132.1 | -
DASYN141: CDP-diacylglycerol synthetase (n-C14:1) | CTP + H+ + 1,2-ditetradec-7-enoyl-sn-glycerol 3-phosphate -> CDP-1,2-ditetradec-7-enoylglycerol + Diphosphate | cytosol | 2.7.7.41 | WP_067642921.1 or WP_067644672.1 | -
PGSA141: Phosphatidylglycerol synthase (n-C14:1) | CDP-1,2-ditetradec-7-enoylglycerol + Glycerol 3-phosphate -> CMP + H+ + Phosphatidylglycerophosphate (ditetradec-7-enoyl, n-C14:1) | cytosol | - | WP_067645713.1 or WP_067646471.1 | -
PGPP141: Phosphatidylglycerol phosphate phosphatase (n-C14:1) | H2O + Phosphatidylglycerophosphate (ditetradec-7-enoyl, n-C14:1) -> Phosphatidylglycerol (ditetradec-7-enoyl, n-C14:1) + Phosphate | cytosol | - | WP_067643977.1 or WP_067651882.1 | -
PSSA141: Phosphatidylserine syntase (n-C14:1) | CDP-1,2-ditetradec-7-enoylglycerol + L-Serine -> CMP + H+ + Phosphatidylserine (ditetradec-7-enoyl, n-C14:1) | cytosol | - | - | -
PSD141: Phosphatidylserine decarboxylase (n-C14:1) | H+ + Phosphatidylserine (ditetradec-7-enoyl, n-C14:1) -> CO2 + Phosphatidylethanolamine (ditetradec-7-enoyl, n-C14:1) | cytosol | - | - | -
PAPA141: Phosphatidate phosphatase (n-C14:1) | H2O + 1,2-ditetradec-7-enoyl-sn-glycerol 3-phosphate -> 1,2-Diacyl-sn-glycerol (ditetradec-7-enoyl, n-C14:1) + Phosphate | cytosol | - | WP_067651882.1 | -
DAGK141: Diacylglycerol kinase (n-C14:1) | 1,2-Diacyl-sn-glycerol (ditetradec-7-enoyl, n-C14:1) + ATP -> ADP + H+ + 1,2-ditetradec-7-enoyl-sn-glycerol 3-phosphate | cytosol | - | WP_067650090.1 | -
G3PAT160: Glycerol-3-phosphate acyltransferase (C16:0) | Glycerol 3-phosphate + Palmitoyl-ACP (n-C16:0ACP) -> 1-hexadecanoyl-sn-glycerol 3-phosphate + Acyl carrier protein | cytosol | 2.3.1.15 | WP_083965698.1 | -
AGPAT160: 1-hexadecanoyl-sn-glycerol 3-phosphate O-acyltransferase (n-C16:0) | 1-hexadecanoyl-sn-glycerol 3-phosphate + Palmitoyl-ACP (n-C16:0ACP) -> Acyl carrier protein + 1,2-dihexadecanoyl-sn-glycerol 3-phosphate | cytosol | 2.3.1.51 | WP_067642924.1 or WP_067650132.1 | -
DASYN160: CDP-diacylglycerol synthetase (n-C16:0) | CTP + H+ + 1,2-dihexadecanoyl-sn-glycerol 3-phosphate -> CDP-1,2-dihexadecanoylglycerol + Diphosphate | cytosol | 2.7.7.41 | WP_067642921.1 or WP_067644672.1 | -
CDPPT160 | CDP-1,2-dihexadecanoylglycerol + Myo-Inositol -> CMP + H+ + Phosphatidyl 1D myo inositol | cytosol | - | - | -
PGSA160: Phosphatidylglycerol synthase (n-C16:0) | CDP-1,2-dihexadecanoylglycerol + Glycerol 3-phosphate -> CMP + H+ + Phosphatidylglycerophosphate (dihexadecanoyl, n-C16:0) | cytosol | 2.7.8.5 | WP_067645713.1 or WP_067646471.1 | -
PGPP160: Phosphatidylglycerol phosphate phosphatase (n-C16:0) | H2O + Phosphatidylglycerophosphate (dihexadecanoyl, n-C16:0) -> Phosphatidylglycerol (dihexadecanoyl, n-C16:0) + Phosphate | cytosol | 3.1.3.27 | WP_067643977.1 or WP_067651882.1 | -
PSSA160: Phosphatidylserine syntase (n-C16:0) | CDP-1,2-dihexadecanoylglycerol + L-Serine -> CMP + H+ + Phosphatidylserine (dihexadecanoyl, n-C16:0) | cytosol | 2.7.8.8 | WP_067649092.1 | -
PSD160: Phosphatidylserine decarboxylase (n-C16:0) | H+ + Phosphatidylserine (dihexadecanoyl, n-C16:0) -> CO2 + Phosphatidylethanolamine (dihexadecanoyl, n-C16:0) | cytosol | 4.1.1.65 | WP_067646068.1 | -
PAPA160: Phosphatidate phosphatase (n-C16:0) | H2O + 1,2-dihexadecanoyl-sn-glycerol 3-phosphate -> 1,2-Diacyl-sn-glycerol (dihexadecanoyl, n-C16:0) + Phosphate | cytosol | 3.1.3.4 | WP_067651882.1 | -
DAGK160: Diacylglycerol kinase (n-C16:0) | 1,2-Diacyl-sn-glycerol (dihexadecanoyl, n-C16:0) + ATP -> ADP + H+ + 1,2-dihexadecanoyl-sn-glycerol 3-phosphate | cytosol | 2.7.1.107 | WP_067650090.1 | -
G3PAT161: Glycerol-3-phosphate acyltransferase (C16:1) | Glycerol 3-phosphate + Cis-hexadec-9-enoyl-[acyl-carrier protein] (n-C16:1) -> 1-hexadec-9-enoyl-sn-glycerol 3-phosphate + Acyl carrier protein | cytosol | 2.3.1.15 | WP_083965698.1 | -
AGPAT161: 1-hexadec-7-enoyl-sn-glycerol 3-phosphate O-acyltransferase (n-C16:1) | 1-hexadec-9-enoyl-sn-glycerol 3-phosphate + Cis-hexadec-9-enoyl-[acyl-carrier protein] (n-C16:1) -> Acyl carrier protein + 1,2-dihexadec-9-enoyl-sn-glycerol 3-phosphate | cytosol | 2.3.1.51 | WP_067650132.1 | -
DASYN161: CDP-diacylglycerol synthetase (n-C16:1) | CTP + H+ + 1,2-dihexadec-9-enoyl-sn-glycerol 3-phosphate -> CDP-1,2-dihexadec-9-enoylglycerol + Diphosphate | cytosol | 2.7.7.41 | WP_067642921.1 or WP_067644672.1 | -
PGSA161: Phosphatidylglycerol synthase (n-C16:1) | CDP-1,2-dihexadec-9-enoylglycerol + Glycerol 3-phosphate -> CMP + H+ + Phosphatidylglycerophosphate (dihexadec-9-enoyl, n-C16:1) | cytosol | 2.7.8.5 | WP_067645713.1 or WP_067646471.1 | -
PGPP161: Phosphatidylglycerol phosphate phosphatase (n-C16:1) | H2O + Phosphatidylglycerophosphate (dihexadec-9-enoyl, n-C16:1) -> Phosphatidylglycerol (dihexadec-9-enoyl, n-C16:1) + Phosphate | cytosol | 3.1.3.27 | WP_067643977.1 or WP_067651882.1 | -
PSSA161: Phosphatidylserine syntase (n-C16:1) | CDP-1,2-dihexadec-9-enoylglycerol + L-Serine -> CMP + H+ + Phosphatidylserine (dihexadec-9-enoyl, n-C16:1) | cytosol | 2.7.8.8 | WP_067649092.1 | -
PSD161: Phosphatidylserine decarboxylase (n-C16:1) | H+ + Phosphatidylserine (dihexadec-9-enoyl, n-C16:1) -> CO2 + Phosphatidylethanolamine (dihexadec-9enoyl, n-C16:1) | cytosol | 4.1.1.65 | WP_067646068.1 | -
PAPA161: Phosphatidate phosphatase (n-C16:1) | H2O + 1,2-dihexadec-9-enoyl-sn-glycerol 3-phosphate -> 1,2-Diacyl-sn-glycerol (dihexadec-9-enoyl, n-C16:1) + Phosphate | cytosol | - | WP_067651882.1 | -
DAGK161: Diacylglycerol kinase (n-C16:1) | 1,2-Diacyl-sn-glycerol (dihexadec-9-enoyl, n-C16:1) + ATP -> ADP + H+ + 1,2-dihexadec-9-enoyl-sn-glycerol 3-phosphate | cytosol | - | WP_067650090.1 | -
G3PAT180: Glycerol-3-phosphate acyltransferase (C18:0) | Glycerol 3-phosphate + Octadecanoyl-ACP (n-C18:0ACP) -> 1-octadecanoyl-sn-glycerol 3-phosphate + Acyl carrier protein | cytosol | 2.3.1.15 | WP_083965698.1 | -
AGPAT180: 1-octadecanoyl-sn-glycerol 3-phosphate O-acyltransferase (n-C18:0) | 1-octadecanoyl-sn-glycerol 3-phosphate + Octadecanoyl-ACP (n-C18:0ACP) -> Acyl carrier protein + 1,2-dioctadecanoyl-sn-glycerol 3-phosphate | cytosol | 2.3.1.51 | WP_067650132.1 | -
DASYN180: CDP-diacylglycerol synthetase (n-C18:0) | CTP + H+ + 1,2-dioctadecanoyl-sn-glycerol 3-phosphate -> CDP-1,2-dioctadecanoylglycerol + Diphosphate | cytosol | 2.7.7.41 | WP_067642921.1 or WP_067644672.1 | -
PGSA180: Phosphatidylglycerol synthase (n-C18:0) | CDP-1,2-dioctadecanoylglycerol + Glycerol 3-phosphate -> CMP + H+ + Phosphatidylglycerophosphate (dioctadecanoyl, n-C18:0) | cytosol | 2.7.8.5 | WP_067645713.1 or WP_067646471.1 | -
PGPP180: Phosphatidylglycerol phosphate phosphatase (n-C18:0) | H2O + Phosphatidylglycerophosphate (dioctadecanoyl, n-C18:0) -> Phosphatidylglycerol (dioctadecanoyl, n-C18:0) + Phosphate | cytosol | 3.1.3.27 | WP_067643977.1 or WP_067651882.1 | -
PSSA180: Phosphatidylserine syntase (n-C18:0) | CDP-1,2-dioctadecanoylglycerol + L-Serine -> CMP + H+ + Phosphatidylserine (dioctadecanoyl, n-C18:0) | cytosol | 2.7.8.8 | WP_067649092.1 | -
PSD180: Phosphatidylserine decarboxylase (n-C18:0) | H+ + Phosphatidylserine (dioctadecanoyl, n-C18:0) -> CO2 + Phosphatidylethanolamine (dioctadecanoyl, n-C18:0) | cytosol | 4.1.1.65 | WP_067646068.1 | -
PAPA180: Phosphatidate phosphatase (n-C18:0) | H2O + 1,2-dioctadecanoyl-sn-glycerol 3-phosphate -> 1,2-Diacyl-sn-glycerol (dioctadecanoyl, n-C18:0) + Phosphate | cytosol | - | WP_067651882.1 | -
DAGK180: Diacylglycerol kinase (n-C18:0) | 1,2-Diacyl-sn-glycerol (dioctadecanoyl, n-C18:0) + ATP -> ADP + H+ + 1,2-dioctadecanoyl-sn-glycerol 3-phosphate | cytosol | - | WP_067650090.1 | -
G3PAT181: Glycerol-3-phosphate acyltransferase (C18:1) | Glycerol 3-phosphate + Cis-octadec-11-enoyl-[acyl-carrier protein] (n-C18:1) -> 1-octadec-11-enoyl-sn-glycerol 3-phosphate + Acyl carrier protein | cytosol | 2.3.1.15 | WP_083965698.1 | -
AGPAT181: 1-octadec-7-enoyl-sn-glycerol 3-phosphate O-acyltransferase (n-C18:1) | 1-octadec-11-enoyl-sn-glycerol 3-phosphate + Cis-octadec-11-enoyl-[acyl-carrier protein] (n-C18:1) -> Acyl carrier protein + 1,2-dioctadec-11-enoyl-sn-glycerol 3-phosphate | cytosol | 2.3.1.51 | WP_067650132.1 | -
DASYN181: CDP-diacylglycerol synthetase (n-C18:1) | CTP + H+ + 1,2-dioctadec-11-enoyl-sn-glycerol 3-phosphate -> CDP-1,2-dioctadec-11-enoylglycerol + Diphosphate | cytosol | 2.7.7.41 | WP_067642921.1 or WP_067644672.1 | -
PGSA181: Phosphatidylglycerol synthase (n-C18:1) | CDP-1,2-dioctadec-11-enoylglycerol + Glycerol 3-phosphate -> CMP + H+ + Phosphatidylglycerophosphate (dioctadec-11-enoyl, n-C18:1) | cytosol | 2.7.8.5 | WP_067645713.1 or WP_067646471.1 | -
PGPP181: Phosphatidylglycerol phosphate phosphatase (n-C18:1) | H2O + Phosphatidylglycerophosphate (dioctadec-11-enoyl, n-C18:1) -> Phosphatidylglycerol (dioctadec-11-enoyl, n-C18:1) + Phosphate | cytosol | 3.1.3.27 | WP_067643977.1 or WP_067651882.1 | -
PSSA181: Phosphatidylserine syntase (n-C18:1) | CDP-1,2-dioctadec-11-enoylglycerol + L-Serine -> CMP + H+ + Phosphatidylserine (dioctadec-11-enoyl, n-C18:1) | cytosol | 2.7.8.8 | WP_067649092.1 | -
PSD181: Phosphatidylserine decarboxylase (n-C18:1) | H+ + Phosphatidylserine (dioctadec-11-enoyl, n-C18:1) -> CO2 + Phosphatidylethanolamine (dioctadec-11-enoyl, n-C18:1) | cytosol | 4.1.1.65 | WP_067646068.1 | -
PAPA181: Phosphatidate phosphatase (n-C18:1) | H2O + 1,2-dioctadec-11-enoyl-sn-glycerol 3-phosphate -> 1,2-Diacyl-sn-glycerol (dioctadec-11-enoyl, n-C18:1) + Phosphate | cytosol | - | WP_067651882.1 | -
DAGK181: Diacylglycerol kinase (n-C18:1) | 1,2-Diacyl-sn-glycerol (dioctadec-11-enoyl, n-C18:1) + ATP -> ADP + H+ + 1,2-dioctadec-11-enoyl-sn-glycerol 3-phosphate | cytosol | - | WP_067650090.1 | -
PGPP120pp: Phosphatidylglycerol phosphate phosphatase (periplasm, n-C14:0) | H2O + Phosphatidylglycerophosphate (didodecanoyl, n-C12:0) -> Phosphatidylglycerol (didodecanoyl, n-C12:0) + Phosphate | periplasm | 3.1.3.27 | WP_067643977.1 or WP_067651882.1 | -
CLPNS120pp: Cardiolipin synthase (periplasmic, n-C12:0) | 2 Phosphatidylglycerol (didodecanoyl, n-C12:0) <-> Cardiolipin (tetradodecanoyl, n-C12:0) + Glycerol | periplasm | - | WP_067642712.1 or WP_067645723.1 or WP_067645859.1 | -
CLPNH120pp: Cardiolipin hydrolase (periplasm, n-C12:0) | Cardiolipin (tetradodecanoyl, n-C12:0) + H2O -> H+ + 1,2-didodecanoyl-sn-glycerol 3-phosphate + Phosphatidylglycerol (didodecanoyl, n-C12:0) | periplasm | - | - | -
PLIPA2A120pp: Phospholipase A2 (phosphatidate, n-C12:0) (periplasm) | H2O + 1,2-didodecanoyl-sn-glycerol 3-phosphate -> 1-dodecanoyl-sn-glycerol 3-phosphate + Dodecanoate (n-C12:0) + H+ | periplasm | 3.1.1.4 | WP_067650712.1 | -
LPLIPAL1A120pp: Lysophospholipase L1 (2-acylglycerophosphotidate, n-C12:0) (periplasm) | 1-dodecanoyl-sn-glycerol 3-phosphate + H2O -> Dodecanoate (n-C12:0) + Glycerol 3-phosphate + H+ | periplasm | 3.1.1.5 | WP_067651305.1 | -
PLIPA1G120pp: Phospholipase A1 (phosphatidylglycerol, n-C12:0) (periplasm) | H2O + Phosphatidylglycerol (didodecanoyl, n-C12:0) -> 2-Acyl-sn-glycero-3-phosphoglycerol (n-C12:0) + Dodecanoate (n-C12:0) + H+ | periplasm | - | WP_067650712.1 | -
PLIPA2G120pp: Phospholipase A2 (phosphatidylglycerol, n-C12:0) (periplasm) | H2O + Phosphatidylglycerol (didodecanoyl, n-C12:0) -> 1-Acyl-sn-glycero-3-phosphoglycerol (n-C12:0) + Dodecanoate (n-C12:0) + H+ | periplasm | - | WP_067650712.1 | -
LPLIPAL1G120pp: Lysophospholipase L1 (2-acylglycerophosphoglycerol, n-C12:0) (periplasm) | 1-Acyl-sn-glycero-3-phosphoglycerol (n-C12:0) + H2O -> Dodecanoate (n-C12:0) + Glycerophosphoglycerol + H+ | periplasm | - | WP_067651305.1 | -
GPDDA4pp: Glycerophosphodiester phosphodiesterase (Glycerophosphoglycerol) | Glycerophosphoglycerol + H2O -> Glycerol + Glycerol 3-phosphate + H+ | periplasm | 3.1.4.46 | - | -
CLPNS140pp: Cardiolipin synthase (periplasmic, n-C14:0) | 2 Phosphatidylglycerol (ditetradecanoyl, n-C14:0) <-> Cardiolipin (tetratetradecanoyl, n-C14:0) + Glycerol | periplasm | - | WP_067642712.1 or WP_067645723.1 or WP_067645859.1 | -
CLPNH140pp: Cardiolipin hydrolase (periplasm, n-C14:0) | Cardiolipin (tetratetradecanoyl, n-C14:0) + H2O -> H+ + 1,2-ditetradecanoyl-sn-glycerol 3-phosphate + Phosphatidylglycerol (ditetradecanoyl, n-C14:0) | periplasm | - | - | -
PLIPA2A140pp: Phospholipase A2 (phosphatidate, n-C14:0) (periplasm) | H2O + 1,2-ditetradecanoyl-sn-glycerol 3-phosphate -> 1-tetradecanoyl-sn-glycerol 3-phosphate + H+ + Tetradecanoate (n-C14:0) | periplasm | 3.1.1.4 | WP_067650712.1 | -
LPLIPAL1A140pp: Lysophospholipase L1 (2-acylglycerophosphotidate, n-C14:0) (periplasm) | 1-tetradecanoyl-sn-glycerol 3-phosphate + H2O -> Glycerol 3-phosphate + H+ + Tetradecanoate (n-C14:0) | periplasm | 3.1.1.5 | WP_067651305.1 | -
PLIPA1G140pp: Phospholipase A1 (phosphatidylglycerol, n-C14:0) (periplasm) | H2O + Phosphatidylglycerol (ditetradecanoyl, n-C14:0) -> 2-Acyl-sn-glycero-3-phosphoglycerol (n-C14:0) + H+ + Tetradecanoate (n-C14:0) | periplasm | - | WP_067650712.1 | -
PLIPA2G140pp: Phospholipase A2 (phosphatidylglycerol, n-C14:0) (periplasm) | H2O + Phosphatidylglycerol (ditetradecanoyl, n-C14:0) -> 1-Acyl-sn-glycero-3-phosphoglycerol (n-C14:0) + H+ + Tetradecanoate (n-C14:0) | periplasm | - | WP_067650712.1 | -
LPLIPAL1G140pp: Lysophospholipase L1 (2-acylglycerophosphoglycerol, n-C14:0) (periplasm) | 1-Acyl-sn-glycero-3-phosphoglycerol (n-C14:0) + H2O -> Glycerophosphoglycerol + H+ + Tetradecanoate (n-C14:0) | periplasm | - | WP_067651305.1 | -
CLPNS141pp: Cardiolipin synthase (periplasmic, n-C14:1) | 2 Phosphatidylglycerol (ditetradec-7-enoyl, n-C14:1) <-> Cardiolipin (tetratetradec-7-enoyl, n-C14:1) + Glycerol | periplasm | - | WP_067642712.1 or WP_067645723.1 or WP_067645859.1 | -
CLPNH141pp: Cardiolipin hydrolase (periplasm, n-C14:1) | Cardiolipin (tetratetradec-7-enoyl, n-C14:1) + H2O -> H+ + 1,2-ditetradec-7-enoyl-sn-glycerol 3-phosphate + Phosphatidylglycerol (ditetradec-7-enoyl, n-C14:1) | periplasm | - | - | -
PLIPA2A141pp: Phospholipase A2 (phosphatidate, n-C14:1) (periplasm) | H2O + 1,2-ditetradec-7-enoyl-sn-glycerol 3-phosphate -> 1-tetradec-7-enoyl-sn-glycerol 3-phosphate + H+ + Tetradecenoate (n-C14:1) | periplasm | 3.1.1.4 | WP_067650712.1 | -
LPLIPAL1A141pp: Lysophospholipase L1 (2-acylglycerophosphotidate, n-C14:1) (periplasm) | 1-tetradec-7-enoyl-sn-glycerol 3-phosphate + H2O -> Glycerol 3-phosphate + H+ + Tetradecenoate (n-C14:1) | periplasm | 3.1.1.5 | WP_067651305.1 | -
PLIPA1G141pp: Phospholipase A1 (phosphatidylglycerol, n-C14:1) (periplasm) | H2O + Phosphatidylglycerol (ditetradec-7-enoyl, n-C14:1) -> 2-Acyl-sn-glycero-3-phosphoglycerol (n-C14:1) + H+ + Tetradecenoate (n-C14:1) | periplasm | - | WP_067650712.1 | -
PLIPA2G141pp: Phospholipase A2 (phosphatidylglycerol, n-C14:1) (periplasm) | H2O + Phosphatidylglycerol (ditetradec-7-enoyl, n-C14:1) -> 1-Acyl-sn-glycero-3-phosphoglycerol (n-C14:1) + H+ + Tetradecenoate (n-C14:1) | periplasm | - | WP_067650712.1 | -
LPLIPAL1G141pp: Lysophospholipase L1 (2-acylglycerophosphoglycerol, n-C14:1) (periplasm) | 1-Acyl-sn-glycero-3-phosphoglycerol (n-C14:1) + H2O -> Glycerophosphoglycerol + H+ + Tetradecenoate (n-C14:1) | periplasm | - | WP_067651305.1 | -
CLPNS160pp: Cardiolipin synthase (periplasmic, n-C16:0) | 2 Phosphatidylglycerol (dihexadecanoyl, n-C16:0) <-> Cardiolipin (tetrahexadecanoyl, n-C16:0) + Glycerol | periplasm | - | WP_067642712.1 or WP_067645723.1 or WP_067645859.1 | -
CLPNH160pp: Cardiolipin hydrolase (periplasm, n-C16:0) | Cardiolipin (tetrahexadecanoyl, n-C16:0) + H2O -> H+ + 1,2-dihexadecanoyl-sn-glycerol 3-phosphate + Phosphatidylglycerol (dihexadecanoyl, n-C16:0) | periplasm | - | - | -
PLIPA2A160pp: Phospholipase A2 (phosphatidate, n-C16:0) (periplasm) | H2O + 1,2-dihexadecanoyl-sn-glycerol 3-phosphate -> 1-hexadecanoyl-sn-glycerol 3-phosphate + H+ + Hexadecanoate (n-C16:0) | periplasm | 3.1.1.4 | WP_067650712.1 | -
LPLIPAL1A160pp: Lysophospholipase L1 (2-acylglycerophosphotidate, n-C16:0) (periplasm) | 1-hexadecanoyl-sn-glycerol 3-phosphate + H2O -> Glycerol 3-phosphate + H+ + Hexadecanoate (n-C16:0) | periplasm | 3.1.1.5 | WP_067651305.1 | -
PLIPA1G160pp: Phospholipase A1 (phosphatidylglycerol, n-C16:0) (periplasm) | H2O + Phosphatidylglycerol (dihexadecanoyl, n-C16:0) -> 2-Acyl-sn-glycero-3-phosphoglycerol (n-C16:0) + H+ + Hexadecanoate (n-C16:0) | periplasm | - | WP_067650712.1 | -
PLIPA2G160pp: Phospholipase A2 (phosphatidylglycerol, n-C16:0) (periplasm) | H2O + Phosphatidylglycerol (dihexadecanoyl, n-C16:0) -> 1-Acyl-sn-glycero-3-phosphoglycerol (n-C16:0) + H+ + Hexadecanoate (n-C16:0) | periplasm | - | WP_067650712.1 | -
LPLIPAL1G160pp: Lysophospholipase L1 (2-acylglycerophosphoglycerol, n-C16:0) (periplasm) | 1-Acyl-sn-glycero-3-phosphoglycerol (n-C16:0) + H2O -> Glycerophosphoglycerol + H+ + Hexadecanoate (n-C16:0) | periplasm | - | WP_067651305.1 | -
CLPNS161pp: Cardiolipin synthase (periplasmic, n-C16:1) | 2 Phosphatidylglycerol (dihexadec-9-enoyl, n-C16:1) <-> Cardiolipin (tetrahexadec-9-enoyl, n-C16:1) + Glycerol | periplasm | - | WP_067642712.1 or WP_067645723.1 or WP_067645859.1 | -
CLPNH161pp: Cardiolipin hydrolase (periplasm, n-C16:1) | Cardiolipin (tetrahexadec-9-enoyl, n-C16:1) + H2O -> H+ + 1,2-dihexadec-9-enoyl-sn-glycerol 3-phosphate + Phosphatidylglycerol (dihexadec-9-enoyl, n-C16:1) | periplasm | - | - | -
PAPA161pp: Phosphatidate phosphatase (periplasmic, n-C16:1) | H2O + 1,2-dihexadec-9-enoyl-sn-glycerol 3-phosphate -> 1,2-Diacyl-sn-glycerol (dihexadec-9-enoyl, n-C16:1) + Phosphate | periplasm | - | WP_067651882.1 | -
PLIPA2A161pp: Phospholipase A2 (phosphatidate, n-C16:1) (periplasm) | H2O + 1,2-dihexadec-9-enoyl-sn-glycerol 3-phosphate -> 1-hexadec-9-enoyl-sn-glycerol 3-phosphate + H+ + Hexadecenoate (n-C16:1) | periplasm | - | WP_067650712.1 | -
LPLIPAL1A161pp: Lysophospholipase L1 (2-acylglycerophosphotidate, n-C16:1) (periplasm) | 1-hexadec-9-enoyl-sn-glycerol 3-phosphate + H2O -> Glycerol 3-phosphate + H+ + Hexadecenoate (n-C16:1) | periplasm | - | WP_067651305.1 | -
PLIPA1G161pp: Phospholipase A1 (phosphatidylglycerol, n-C16:1) (periplasm) | H2O + Phosphatidylglycerol (dihexadec-9-enoyl, n-C16:1) -> 2-Acyl-sn-glycero-3-phosphoglycerol (n-C16:1) + H+ + Hexadecenoate (n-C16:1) | periplasm | - | WP_067650712.1 | -
PLIPA2G161pp: Phospholipase A2 (phosphatidylglycerol, n-C16:1) (periplasm) | H2O + Phosphatidylglycerol (dihexadec-9-enoyl, n-C16:1) -> 1-Acyl-sn-glycero-3-phosphoglycerol (n-C16:1) + H+ + Hexadecenoate (n-C16:1) | periplasm | - | WP_067650712.1 | -
LPLIPAL1G161pp: Lysophospholipase L1 (2-acylglycerophosphoglycerol, n-C16:1) (periplasm) | 1-Acyl-sn-glycero-3-phosphoglycerol (n-C16:1) + H2O -> Glycerophosphoglycerol + H+ + Hexadecenoate (n-C16:1) | periplasm | - | WP_067651305.1 | -
CLPNS180pp: Cardiolipin synthase (periplasmic, n-C18:0) | 2 Phosphatidylglycerol (dioctadecanoyl, n-C18:0) <-> Cardiolipin (tetraoctadecanoyl, n-C18:0) + Glycerol | periplasm | - | WP_067642712.1 or WP_067645723.1 or WP_067645859.1 | -
CLPNH180pp: Cardiolipin hydrolase (periplasm, n-C18:0) | Cardiolipin (tetraoctadecanoyl, n-C18:0) + H2O -> H+ + 1,2-dioctadecanoyl-sn-glycerol 3-phosphate + Phosphatidylglycerol (dioctadecanoyl, n-C18:0) | periplasm | - | - | -
PLIPA2A180pp: Phospholipase A2 (phosphatidate, n-C18:0) (periplasm) | H2O + 1,2-dioctadecanoyl-sn-glycerol 3-phosphate -> 1-octadecanoyl-sn-glycerol 3-phosphate + H+ + Octadecanoate (n-C18:0) | periplasm | 3.1.1.4 | WP_067650712.1 | -
LPLIPAL1A180pp: Lysophospholipase L1 (2-acylglycerophosphotidate, n-C18:0) (periplasm) | 1-octadecanoyl-sn-glycerol 3-phosphate + H2O -> Glycerol 3-phosphate + H+ + Octadecanoate (n-C18:0) | periplasm | 3.1.1.5 | WP_067651305.1 | -
PLIPA1G180pp: Phospholipase A1 (phosphatidylglycerol, n-C18:0) (periplasm) | H2O + Phosphatidylglycerol (dioctadecanoyl, n-C18:0) -> 2-Acyl-sn-glycero-3-phosphoglycerol (n-C18:0) + H+ + Octadecanoate (n-C18:0) | periplasm | - | WP_067650712.1 | -
PLIPA2G180pp: Phospholipase A2 (phosphatidylglycerol, n-C18:0) (periplasm) | H2O + Phosphatidylglycerol (dioctadecanoyl, n-C18:0) -> 1-Acyl-sn-glycero-3-phosphoglycerol (n-C18:0) + H+ + Octadecanoate (n-C18:0) | periplasm | - | WP_067650712.1 | -
LPLIPAL1G180pp: Lysophospholipase L1 (2-acylglycerophosphoglycerol, n-C18:0) (periplasm) | 1-Acyl-sn-glycero-3-phosphoglycerol (n-C18:0) + H2O -> Glycerophosphoglycerol + H+ + Octadecanoate (n-C18:0) | periplasm | - | WP_067651305.1 | -
CLPNS181pp: Cardiolipin synthase (periplasmic, n-C18:1) | 2 Phosphatidylglycerol (dioctadec-11-enoyl, n-C18:1) <-> Cardiolipin (tetraoctadec-11-enoyl, n-C18:1) + Glycerol | periplasm | - | WP_067642712.1 or WP_067645723.1 or WP_067645859.1 | -
CLPNH181pp: Cardiolipin hydrolase (periplasm, n-C18:1) | Cardiolipin (tetraoctadec-11-enoyl, n-C18:1) + H2O -> H+ + 1,2-dioctadec-11-enoyl-sn-glycerol 3-phosphate + Phosphatidylglycerol (dioctadec-11-enoyl, n-C18:1) | periplasm | - | - | -
PLIPA2A181pp: Phospholipase A2 (phosphatidate, n-C18:1) (periplasm) | H2O + 1,2-dioctadec-11-enoyl-sn-glycerol 3-phosphate -> 1-octadec-11-enoyl-sn-glycerol 3-phosphate + H+ + Octadecenoate (n-C18:1) | periplasm | - | WP_067650712.1 | -
LPLIPAL1A181pp: Lysophospholipase L1 (2-acylglycerophosphotidate, n-C18:1) (periplasm) | 1-octadec-11-enoyl-sn-glycerol 3-phosphate + H2O -> Glycerol 3-phosphate + H+ + Octadecenoate (n-C18:1) | periplasm | - | WP_067651305.1 | -
PLIPA1G181pp: Phospholipase A1 (phosphatidylglycerol, n-C18:1) (periplasm) | H2O + Phosphatidylglycerol (dioctadec-11-enoyl, n-C18:1) -> 2-Acyl-sn-glycero-3-phosphoglycerol (n-C18:1) + H+ + Octadecenoate (n-C18:1) | periplasm | - | WP_067650712.1 | -
PLIPA2G181pp: Phospholipase A2 (phosphatidylglycerol, n-C18:1) (periplasm) | H2O + Phosphatidylglycerol (dioctadec-11-enoyl, n-C18:1) -> 1-Acyl-sn-glycero-3-phosphoglycerol (n-C18:1) + H+ + Octadecenoate (n-C18:1) | periplasm | - | WP_067650712.1 | -
LPLIPAL1G181pp: Lysophospholipase L1 (2-acylglycerophosphoglycerol, n-C18:1) (periplasm) | 1-Acyl-sn-glycero-3-phosphoglycerol (n-C18:1) + H2O -> Glycerophosphoglycerol + H+ + Octadecenoate (n-C18:1) | periplasm | - | WP_067651305.1 | -
PGPP140pp: Phosphatidylglycerol phosphate phosphatase (periplasm, n-C14:0) | H2O + Phosphatidylglycerophosphate (ditetradecanoyl, n-C14:0) -> Phosphatidylglycerol (ditetradecanoyl, n-C14:0) + Phosphate | periplasm | - | WP_067643977.1 or WP_067651882.1 | -
PGPP141pp: Phosphatidylglycerol phosphate phosphatase (periplasm, n-C14:1) | H2O + Phosphatidylglycerophosphate (ditetradec-7-enoyl, n-C14:1) -> Phosphatidylglycerol (ditetradec-7-enoyl, n-C14:1) + Phosphate | periplasm | - | WP_067643977.1 or WP_067651882.1 | -
PGPP160pp: Phosphatidylglycerol phosphate phosphatase (periplasm, n-C16:0) | H2O + Phosphatidylglycerophosphate (dihexadecanoyl, n-C16:0) -> Phosphatidylglycerol (dihexadecanoyl, n-C16:0) + Phosphate | periplasm | 3.1.3.27 | WP_067643977.1 or WP_067651882.1 | -
PGPP161pp: Phosphatidylglycerol phosphate phosphatase (periplasm, n-C16:1) | H2O + Phosphatidylglycerophosphate (dihexadec-9-enoyl, n-C16:1) -> Phosphatidylglycerol (dihexadec-9-enoyl, n-C16:1) + Phosphate | periplasm | 3.1.3.27 | WP_067643977.1 or WP_067651882.1 | -
PGPP180pp: Phosphatidylglycerol phosphate phosphatase (periplasm, n-C18:0) | H2O + Phosphatidylglycerophosphate (dioctadecanoyl, n-C18:0) -> Phosphatidylglycerol (dioctadecanoyl, n-C18:0) + Phosphate | periplasm | 3.1.3.27 | WP_067643977.1 or WP_067651882.1 | -
PGPP181pp: Phosphatidylglycerol phosphate phosphatase (periplasm, n-C18:1) | H2O + Phosphatidylglycerophosphate (dioctadec-11-enoyl, n-C18:1) -> Phosphatidylglycerol (dioctadec-11-enoyl, n-C18:1) + Phosphate | periplasm | 3.1.3.27 | WP_067643977.1 or WP_067651882.1 | -
PLIPA1E120pp: Phospholipase A1 (phosphatidylethanolamine, n-C12:0) (periplasm) | H2O + Phosphatidylethanolamine (didodecanoyl, n-C12:0) -> 2-Acyl-sn-glycero-3-phosphoethanolamine (n-C12:0) + Dodecanoate (n-C12:0) + H+ | periplasm | - | WP_067650712.1 | -
PLIPA1E140pp: Phospholipase A1 (phosphatidylethanolamine, n-C14:0) (periplasm) | H2O + Phosphatidylethanolamine (ditetradecanoyl, n-C14:0) -> 2-Acyl-sn-glycero-3-phosphoethanolamine (n-C14:0) + H+ + Tetradecanoate (n-C14:0) | periplasm | - | WP_067650712.1 | -
PLIPA1E141pp: Phospholipase A1 (phosphatidylethanolamine, n-C14:1) (periplasm) | H2O + Phosphatidylethanolamine (ditetradec-7-enoyl, n-C14:1) -> 2-Acyl-sn-glycero-3-phosphoethanolamine (n-C14:1) + H+ + Tetradecenoate (n-C14:1) | periplasm | - | WP_067650712.1 | -
PLIPA1E160pp: Phospholipase A1 (phosphatidylethanolamine, n-C16:0) (periplasm) | H2O + Phosphatidylethanolamine (dihexadecanoyl, n-C16:0) -> 2-Acyl-sn-glycero-3-phosphoethanolamine (n-C16:0) + H+ + Hexadecanoate (n-C16:0) | periplasm | 3.1.1.32 | WP_067650712.1 | -
PLIPA1E161pp: Phospholipase A1 (phosphatidylethanolamine, n-C16:1) (periplasm) | H2O + Phosphatidylethanolamine (dihexadec-9enoyl, n-C16:1) -> 2-Acyl-sn-glycero-3-phosphoethanolamine (n-C16:1) + H+ + Hexadecenoate (n-C16:1) | periplasm | - | WP_067650712.1 | -
PLIPA1E180pp: Phospholipase A1 (phosphatidylethanolamine, n-C18:0) (periplasm) | H2O + Phosphatidylethanolamine (dioctadecanoyl, n-C18:0) -> 2-Acyl-sn-glycero-3-phosphoethanolamine (n-C18:0) + H+ + Octadecanoate (n-C18:0) | periplasm | 3.1.1.32 | WP_067650712.1 | -
PLIPA1E181pp: Phospholipase A1 (phosphatidylethanolamine, n-C18:1) (periplasm) | H2O + Phosphatidylethanolamine (dioctadec-11-enoyl, n-C18:1) -> 2-Acyl-sn-glycero-3-phosphoethanolamine (n-C18:1) + H+ + Octadecenoate (n-C18:1) | periplasm | - | WP_067650712.1 | -
PLIPA2E120pp: Phospholipase A2 (phosphatidylethanolamine, n-C12:0) (periplasm) | H2O + Phosphatidylethanolamine (didodecanoyl, n-C12:0) -> 1-Acyl-sn-glycero-3-phosphoethanolamine (n-C12:0) + Dodecanoate (n-C12:0) + H+ | periplasm | - | WP_067650712.1 | -
LPLIPAL1E120pp: Lysophospholipase L1 (2-acylglycerophosphoethanolamine, n-C12:0) (periplasm) | 1-Acyl-sn-glycero-3-phosphoethanolamine (n-C12:0) + H2O -> Dodecanoate (n-C12:0) + Sn-Glycero-3-phosphoethanolamine + H+ | periplasm | - | WP_067651305.1 | -
PLIPA2E140pp: Phospholipase A2 (phosphatidylethanolamine, n-C14:0) (periplasm) | H2O + Phosphatidylethanolamine (ditetradecanoyl, n-C14:0) -> 1-Acyl-sn-glycero-3-phosphoethanolamine (n-C14:0) + H+ + Tetradecanoate (n-C14:0) | periplasm | - | WP_067650712.1 | -
LPLIPAL1E140pp: Lysophospholipase L1 (2-acylglycerophosphoethanolamine, n-C14:0) (periplasm) | 1-Acyl-sn-glycero-3-phosphoethanolamine (n-C14:0) + H2O -> Sn-Glycero-3-phosphoethanolamine + H+ + Tetradecanoate (n-C14:0) | periplasm | - | WP_067651305.1 | -
PLIPA2E141pp: Phospholipase A2 (phosphatidylethanolamine, n-C14:1) (periplasm) | H2O + Phosphatidylethanolamine (ditetradec-7-enoyl, n-C14:1) -> 1-Acyl-sn-glycero-3-phosphoethanolamine (n-C14:1) + H+ + Tetradecenoate (n-C14:1) | periplasm | - | WP_067650712.1 | -
LPLIPAL1E141pp: Lysophospholipase L1 (2-acylglycerophosphoethanolamine, n-C14:1) (periplasm) | 1-Acyl-sn-glycero-3-phosphoethanolamine (n-C14:1) + H2O -> Sn-Glycero-3-phosphoethanolamine + H+ + Tetradecenoate (n-C14:1) | periplasm | - | WP_067651305.1 | -
PLIPA2E160pp: Phospholipase A2 (phosphatidylethanolamine, n-C16:0) (periplasm) | H2O + Phosphatidylethanolamine (dihexadecanoyl, n-C16:0) -> 1-Acyl-sn-glycero-3-phosphoethanolamine (n-C16:0) + H+ + Hexadecanoate (n-C16:0) | periplasm | - | WP_067650712.1 | -
LPLIPAL1E160pp: Lysophospholipase L1 (2-acylglycerophosphoethanolamine, n-C16:0) (periplasm) | 1-Acyl-sn-glycero-3-phosphoethanolamine (n-C16:0) + H2O -> Sn-Glycero-3-phosphoethanolamine + H+ + Hexadecanoate (n-C16:0) | periplasm | - | WP_067651305.1 | -
PLIPA2E161pp: Phospholipase A2 (phosphatidylethanolamine, n-C16:1) (periplasm) | H2O + Phosphatidylethanolamine (dihexadec-9enoyl, n-C16:1) -> 1-Acyl-sn-glycero-3-phosphoethanolamine (n-C16:1) + H+ + Hexadecenoate (n-C16:1) | periplasm | - | WP_067650712.1 | -
LPLIPAL1E161pp: Lysophospholipase L1 (2-acylglycerophosphoethanolamine, n-C16:1) (periplasm) | 1-Acyl-sn-glycero-3-phosphoethanolamine (n-C16:1) + H2O -> Sn-Glycero-3-phosphoethanolamine + H+ + Hexadecenoate (n-C16:1) | periplasm | - | WP_067651305.1 | -
PLIPA2E180pp: Phospholipase A2 (phosphatidylethanolamine, n-C18:0) (periplasm) | H2O + Phosphatidylethanolamine (dioctadecanoyl, n-C18:0) -> 1-Acyl-sn-glycero-3-phosphoethanolamine (n-C18:0) + H+ + Octadecanoate (n-C18:0) | periplasm | - | WP_067650712.1 | -
LPLIPAL1E180pp: Lysophospholipase L1 (2-acylglycerophosphoethanolamine, n-C18:0) (periplasm) | 1-Acyl-sn-glycero-3-phosphoethanolamine (n-C18:0) + H2O -> Sn-Glycero-3-phosphoethanolamine + H+ + Octadecanoate (n-C18:0) | periplasm | - | WP_067651305.1 | -
PLIPA2E181pp: Phospholipase A2 (phosphatidylethanolamine, n-C18:1) (periplasm) | H2O + Phosphatidylethanolamine (dioctadec-11-enoyl, n-C18:1) -> 1-Acyl-sn-glycero-3-phosphoethanolamine (n-C18:1) + H+ + Octadecenoate (n-C18:1) | periplasm | - | WP_067650712.1 | -
LPLIPAL1E181pp: Lysophospholipase L1 (2-acylglycerophosphoethanolamine, n-C18:1) (periplasm) | 1-Acyl-sn-glycero-3-phosphoethanolamine (n-C18:1) + H2O -> Sn-Glycero-3-phosphoethanolamine + H+ + Octadecenoate (n-C18:1) | periplasm | - | WP_067651305.1 | -